Pathway: Quorum sensing - Rhizobium leguminosarum bv. trifolii CB782
KEGG pathway rlu02024
Organism: Rhizobium leguminosarum bv. trifolii CB782 (Prokaryotes > Bacteria > Alphaproteobacteria > Rhizobium)
Projected from a reference pathway through KEGG orthologs, so not all of it need apply to this organism.
Class: Cellular Processes > Cellular community - prokaryotes

Quorum sensing (QS) is a regulatory system that allows bacteria to share information about cell density and adjust gene expression accordingly. All QS bacteria produce and release chemical signal molecules called autoinducers (AIs) that increase in concentration as a function of cell density. The most commonly studied AIs belong to one of the following three categories: acylated homoserine lactones, also referred to as AI-1, used by Gram-negative bacteria; peptide signals, used by Gram-positive bacteria; and AI-2, used by both Gram-negative and Gram-positive bacteria. QS can be divided into at least 4 steps: production of AIs by the bacterial cell; release of AIs, either actively or passively, into the surrounding environment; recognition of AIs by specific receptors; and leading to changes in gene regulation once they exceed a threshold concentration. The processes controlled by QS include virulence, competence, conjugation, antibiotic production, motility, sporulation, and biofilm formation.

## Interactions and regulation (reference wiring, genes placed by orthology)
  Key: -> activation, -| inhibition, => induced expression, =| repressed expression, --- binding, -+- dissociation, ..> indirect effect, -/- lost interaction, ... state change.
  RLEG12_00720 [bjaI] is linked to RLEG12_00730 [bjaR1] via N-(4-Coumaroyl)-L-homoserine lactone
  RLEG12_00730 [bjaR1] => RLEG12_00720 [bjaI]
  RLEG12_24445 [cinI] is linked to RLEG12_24440 [cinR] via N-(3-Hydroxy-7-cis-tetradecenoyl)homoserine lactone
  RLEG12_24440 [cinR] => RLEG12_24445 [cinI]
  RLEG12_00075 [traI] is linked to RLEG12_01095 [traR] via N-(3-Oxooctanoyl)homoserine lactone
  RLEG12_01095 [traR] => RLEG12_00075 [traI]; RLEG12_00080 [trbB] group (RLEG12_00080 [trbB], RLEG12_00085 [trbC], RLEG12_00090 [trbD], RLEG12_00095 [trbE], RLEG12_00100 [trbJ], RLEG12_00105 [trbK], RLEG12_00110 [trbL], RLEG12_00115 [trbF], RLEG12_00120 [trbG], RLEG12_00125 [trbH], RLEG12_00130 [trbI])
  RLEG12_10470 [raiI] is linked to RLEG12_10475 [raiR] via N-Hexanoyl-L-homoserine lactone/N-Heptanoylhomoserine lactone/N-Octanoyl-L-homoserine lactone
  RLEG12_10475 [raiR] => RLEG12_10470 [raiI]
  RLEG12_00730 [bjaR1] => RLEG12_00765 [rhiA]; RLEG12_00760 [rhiB]; RLEG12_00755 [rhiC]
  RLEG12_01100 [traM] -| RLEG12_01095 [traR]
  RLEG12_01095 [traR] => RLEG12_01100 [traM]
  RLEG12_26945 [crp]/RLEG12_27000 [crp] => RLEG12_23410 [zur]

## Genes
  RLEG12_19595: RNA-binding protein Hfq [K03666]
  RLEG12_21430: phospho-2-dehydro-3-deoxyheptonate aldolase [K01626; EC 2.5.1.54]
  RLEG12_21465: phospho-2-dehydro-3-deoxyheptonate aldolase [K01626; EC 2.5.1.54]
  RLEG12_23490: phenazine biosynthesis protein PhzF [K06998; EC 5.3.3.17]
  RLEG12_27710: phenazine antibiotic biosynthesis-like protein [K06998; EC 5.3.3.17]
  RLEG12_02930: Fis family transcriptional regulator [K07667]
  RLEG12_30795: LuxR family transcriptional regulator [K07782]
  RLEG12_00720: hypothetical protein [K18096; EC 2.3.1.228, 2.3.1.229, 2.3.1.-]
  RLEG12_00730: regulatory protein [K18098]
  RLEG12_24445: autoinducer synthase [K20248; EC 2.3.1.184]
  RLEG12_24440: LuxR family transcriptional regulator [K20252]
  RLEG12_00075: autoinducer synthase [K22955; EC 2.3.1.184]
  RLEG12_01095: transcriptional regulator [K19732]
  RLEG12_00080: conjugal transfer protein TrbB [K20527; EC 7.4.2.8]
  RLEG12_00085: conjugal transfer protein TrbC [K20528]
  RLEG12_00090: conjugal transfer protein TrbD [K20529]
  RLEG12_00095: conjugal transfer protein TrbE [K20530; EC 7.4.2.8]
  RLEG12_00100: conjugal transfer protein TrbJ [K20266]
  RLEG12_00105: conjugal transfer protein TrbK [K20555]
  RLEG12_00110: conjugal transfer protein TrbL [K07344]
  RLEG12_00115: conjugal transfer protein TrbF [K20531]
  RLEG12_00120: conjugal transfer protein TrbG [K20532]
  RLEG12_00125: conjugal transfer protein TrbH [K20267]
  RLEG12_00130: conjugal transfer protein TrbI [K20533]
  RLEG12_10470: acyl-homoserine-lactone synthase [K20249; EC 2.3.1.184]
  RLEG12_10475: LuxR family transcriptional regulator [K25873]
  RLEG12_00765: protein rhiA [K20268]
  RLEG12_00760: protein rhiB [K20269]
  RLEG12_00755: protein rhiC [K20270]
  RLEG12_01100: transcriptional regulator [K20272]
  RLEG12_04960: ABC transporter substrate-binding protein [K02055]
  RLEG12_05015: spermidine/putrescine ABC transporter substrate-binding protein [K02055]
  RLEG12_24300: iron ABC transporter substrate-binding protein [K02055]
  RLEG12_24400: ABC transporter substrate-binding protein [K02055]
  RLEG12_27275: ABC transporter substrate-binding protein [K02055]
  RLEG12_28520: spermidine/putrescine ABC transporter substrate-binding protein [K02055]
  RLEG12_04970: polyamine ABC transporter permease [K02053]
  RLEG12_05005: polyamine ABC transporter permease [K02053]
  RLEG12_24310: spermidine/putrescine ABC transporter permease [K02053]
  RLEG12_24390: ABC transporter permease [K02053]
  RLEG12_27285: spermidine/putrescine ABC transporter ATP-binding protein [K02053]
  RLEG12_28535: spermidine/putrescine ABC transporter permease [K02053]
  RLEG12_29920: ABC transporter permease [K02053]
  RLEG12_04965: ABC transporter permease [K02054]
  RLEG12_05010: polyamine ABC transporter substrate-binding protein [K02054]
  RLEG12_24305: ABC transporter [K02054]
  RLEG12_24395: ABC transporter permease [K02054]
  RLEG12_27280: spermidine/putrescine ABC transporter permease [K02054]
  RLEG12_28530: spermidine/putrescine ABC transporter permease [K02054]
  RLEG12_29925: ABC transporter permease [K02054]
  RLEG12_04975: branched-chain amino acid ABC transporter substrate-binding protein [K02052]
  RLEG12_05020: spermidine/putrescine ABC transporter ATP-binding protein [K02052]
  RLEG12_24315: glycerol-3-phosphate ABC transporter ATP-binding protein [K02052]
  RLEG12_24405: spermidine/putrescine ABC transporter ATPase [K02052]
  RLEG12_27290: branched-chain amino acid ABC transporter substrate-binding protein [K02052]
  RLEG12_28525: branched-chain amino acid ABC transporter substrate-binding protein [K02052]
  RLEG12_29915: amino acid ABC transporter substrate-binding protein [K02052]
  RLEG12_00185: ABC transporter permease [K01999]
  RLEG12_02855: ABC transporter permease [K01999]
  RLEG12_05855: ABC transporter substrate-binding protein [K01999]
  RLEG12_10805: ABC transporter substrate-binding protein [K01999]
  RLEG12_20945: amino acid ABC transporter [K01999]
  RLEG12_25395: amino acid ABC transporter substrate-binding protein [K01999]
  RLEG12_26615: amino acid ABC transporter substrate-binding protein [K01999]
  RLEG12_27390: amino acid-binding protein [K01999]
  RLEG12_00175: ABC transporter permease [K01997]
  RLEG12_02840: ABC transporter permease [K01997]
  RLEG12_05860: ABC transporter permease [K01997]
  RLEG12_10790: ABC transporter permease [K01997]
  RLEG12_16755: branched-chain amino acid ABC transporter permease [K01997]
  RLEG12_26640: branched-chain amino acid transporter permease subunit LivH [K01997]
  RLEG12_27395: ABC transporter permease [K01997]
  RLEG12_00180: ABC transporter permease [K01998]
  RLEG12_02835: ABC transporter permease [K01998]
  RLEG12_05865: ABC transporter permease [K01998]
  RLEG12_10785: ABC transporter permease [K01998]
  RLEG12_26635: ABC transporter permease [K01998]
  RLEG12_27400: ABC transporter permease [K01998]
  RLEG12_00170: branched-chain amino acid ABC transporter ATP-binding protein [K01995]
  RLEG12_02850: amino acid ABC transporter ATP-binding protein [K01995]
  RLEG12_05870: ABC transporter ATP-binding protein [K01995]
  RLEG12_10800: ABC transporter ATP-binding protein [K01995]
  RLEG12_26630: branched-chain amino acid ABC transporter ATP-binding protein [K01995]
  RLEG12_27405: hemolysin III [K01995]
  RLEG12_00190: branched-chain amino acid ABC transporter ATP-binding protein [K01996]
  RLEG12_02845: histidinol dehydrogenase [K01996]
  RLEG12_05875: ABC transporter ATP-binding protein [K01996]
  RLEG12_10795: ABC transporter ATP-binding protein [K01996]
  RLEG12_26625: amino acid ABC transporter ATPase [K01996]
  RLEG12_27410: branched-chain amino acid ABC transporter [K01996]
  RLEG12_11965: long-chain fatty acid--CoA ligase [K01897; EC 6.2.1.3]
  RLEG12_26945: Crp/Fnr family transcriptional regulator [K10914]
  RLEG12_27000: Crp/Fnr family transcriptional regulator [K10914]
  RLEG12_23410: Fur family transcriptional regulator [K09823]
  RLEG12_16940: 5-amino-6-(5-phosphoribosylamino)uracil reductase [K11752; EC 3.5.4.26, 1.1.1.193]
  RLEG12_02265: membrane protein [K09936]
  RLEG12_02270: membrane protein [K09936]
  RLEG12_25410: ABC transporter substrate-binding protein [K15580]
  RLEG12_25415: ABC transporter [K15581]
  RLEG12_25420: peptide ABC transporter permease [K15582]
  dppD (RLEG12_25425): peptide ABC transporter ATP-binding protein [K15583]
  RLEG12_25430: peptide ABC transporter ATP-binding protein [K10823]
  RLEG12_00685: peptide ABC transporter substrate-binding protein [K02035]
  RLEG12_02130: peptide ABC transporter substrate-binding protein [K02035]
  RLEG12_02530: peptide ABC transporter [K02035]
  RLEG12_02630: peptide ABC transporter substrate-binding protein [K02035]
  RLEG12_03155: peptide ABC transporter [K02035]
  RLEG12_03625: peptide ABC transporter substrate-binding protein [K02035]
  RLEG12_04110: peptide ABC transporter substrate-binding protein [K02035]
  RLEG12_04315: peptide ABC transporter [K02035]
  RLEG12_04340: peptide ABC transporter [K02035]
  RLEG12_05080: ABC transporter substrate-binding protein [K02035]
  RLEG12_05435: peptide ABC transporter substrate-binding protein [K02035]
  RLEG12_05460: peptide ABC transporter substrate-binding protein [K02035]
  RLEG12_06400: diguanylate cyclase [K02035]
  RLEG12_06655: ABC transporter substrate-binding protein [K02035]
  RLEG12_07115: peptide ABC transporter [K02035]
  RLEG12_08525: hypothetical protein [K02035]
  RLEG12_09870: ABC transporter substrate-binding protein [K02035]
  RLEG12_10225: ABC transporter substrate-binding protein [K02035]
  RLEG12_10265: peptide ABC transporter substrate-binding protein [K02035]
  RLEG12_11175: ABC transporter substrate-binding protein [K02035]
  RLEG12_19785: ABC transporter substrate-binding protein [K02035]
  RLEG12_19990: bicyclomycin resistance protein [K02035]
  RLEG12_30850: ABC transporter substrate-binding protein [K02035]
  RLEG12_32425: ABC transporter substrate-binding protein [K02035]
  RLEG12_00690: ABC transporter permease [K02033]
  RLEG12_02135: peptide ABC transporter permease [K02033]
  RLEG12_02525: peptide ABC transporter [K02033]
  RLEG12_02635: peptide ABC transporter permease [K02033]
  RLEG12_03160: ABC transporter permease [K02033]
  RLEG12_03630: ABC transporter permease [K02033]
  RLEG12_04065: ABC transporter permease [K02033]
  RLEG12_04310: ABC transporter permease [K02033]
  RLEG12_04345: ABC transporter permease [K02033]
  RLEG12_05085: ABC transporter permease [K02033]
  RLEG12_05440: ABC transporter permease [K02033]
  RLEG12_06385: ABC transporter permease [K02033]
  RLEG12_06660: ABC transporter permease [K02033]
  RLEG12_07120: peptide ABC transporter [K02033]
  RLEG12_09875: peptide ABC transporter permease [K02033]
  RLEG12_10210: ABC transporter permease [K02033]
  RLEG12_10260: peptide permease [K02033]
  RLEG12_11170: ABC transporter permease [K02033]
  RLEG12_19790: peptide ABC transporter permease [K02033]
  RLEG12_30845: peptide ABC transporter permease [K02033]
  RLEG12_32420: peptide ABC transporter [K02033]
  nikC (RLEG12_00695): nickel ABC transporter permease [K02034]
  RLEG12_02140: peptide ABC transporter permease [K02034]
  RLEG12_02520: peptide ABC transporter permease [K02034]
  RLEG12_02640: peptide ABC transporter permease [K02034]
  RLEG12_03165: peptide ABC transporter [K02034]
  RLEG12_03635: peptide ABC transporter permease [K02034]
  RLEG12_04070: ABC transporter permease [K02034]
  RLEG12_04305: cytochrome C550 [K02034]
  RLEG12_04350: peptide ABC transporter permease [K02034]
  RLEG12_05090: peptide ABC transporter permease [K02034]
  RLEG12_05445: ABC transporter permease [K02034]
  nikC (RLEG12_06390): nickel ABC transporter permease [K02034]
  RLEG12_06665: peptide ABC transporter permease [K02034]
  RLEG12_07125: peptide ABC transporter [K02034]
  RLEG12_09880: peptide ABC transporter permease [K02034]
  RLEG12_10205: peptide ABC transporter permease [K02034]
  RLEG12_10255: permease [K02034]
  RLEG12_11165: DNA-directed RNA polymerase subunit alpha [K02034]
  RLEG12_19795: cytochrome C550 [K02034]
  RLEG12_30840: cytochrome C550 [K02034]
  RLEG12_32415: peptide ABC transporter permease [K02034]
  RLEG12_00700: peptide ABC transporter ATPase [K02031]
  RLEG12_02145: sugar ABC transporter ATP-binding protein [K02031]
  RLEG12_02505: glutathione ABC transporter ATP-binding protein [K02031]
  RLEG12_02645: sugar ABC transporter ATP-binding protein [K02031]
  RLEG12_03170: ABC transporter [K02031]
  RLEG12_03620: ABC transporter ATP-binding protein [K02031]
  RLEG12_04075: ABC transporter ATP-binding protein [K02031]
  RLEG12_04300: peptide ABC transporter ATP-binding protein [K02031]
  RLEG12_04355: ABC transporter ATP-binding protein [K02031]
  RLEG12_05095: ABC transporter ATP-binding protein [K02031]
  RLEG12_05450: ABC transporter [K02031]
  RLEG12_06395: ABC transporter ATP-binding protein [K02031]
  RLEG12_06670: peptide ABC transporter ATPase [K02031]
  dppD (RLEG12_07130): peptide ABC transporter ATP-binding protein [K02031]
  RLEG12_09865: ABC transporter ATP-binding protein [K02031]
  RLEG12_10200: peptide ABC transporter substrate-binding protein [K02031]
  dppD (RLEG12_10245): peptide ABC transporter ATP-binding protein [K02031]
  RLEG12_11160: ABC transporter [K02031]
  RLEG12_19800: ABC transporter [K02031]
  RLEG12_30835: peptide ABC transporter ATP-binding protein [K02031]
  RLEG12_02150: peptide ABC transporter ATPase [K02032]
  RLEG12_02650: peptide ABC transporter ATPase [K02032]
  RLEG12_03175: ABC transporter ATP-binding protein [K02032]
  RLEG12_04295: ABC transporter [K02032]
  RLEG12_05100: peptide ABC transporter ATP-binding protein [K02032]
  RLEG12_06675: peptide ABC transporter ATPase [K02032]
  RLEG12_07135: peptide ABC transporter substrate-binding protein [K02032]
  RLEG12_10195: peptide ABC transporter ATP-binding protein [K02032]
  RLEG12_10240: peptide ABC transporter ATP-binding protein [K02032]
  RLEG12_19805: ABC transporter ATP-binding protein [K02032]
  RLEG12_30830: ABC transporter [K02032]
  RLEG12_11695: insertase [K03217]
  RLEG12_12805: preprotein translocase subunit SecD [K12257]
  RLEG12_18940: preprotein translocase subunit SecD [K12257]
  RLEG12_17700: preprotein translocase subunit SecE [K03073]
  RLEG12_20465: preprotein translocase subunit SecG [K03075]
  secY (RLEG12_17870): preprotein translocase subunit SecY [K03076]
  RLEG12_18935: preprotein translocase [K03210]
  RLEG12_29125: preprotein translocase subunit SecA [K03070; EC 7.4.2.8]
  RLEG12_30245: cell division protein FtsY [K03110]
  RLEG12_31305: preprotein translocase subunit SecB [K03071]
  RLEG12_30265: Ffh, signal recognition particle protein [K03106; EC 3.6.5.4]
